Pathway: Biosynthesis of various plant secondary metabolites - Allocoprococcus comes
KEGG pathway ccom00999
Organism: Allocoprococcus comes (Prokaryotes > Bacteria > Clostridia > Allocoprococcus)
Genes are placed on KEGG's reference pathway by orthology. The organism may not use every step.
Class: Metabolism > Biosynthesis of other secondary metabolites

Reactions:
L-Methionine => S-Adenosyl-L-methionine. Orthophosphate + Diphosphate + S-Adenosyl-L-methionine <=> ATP + L-Methionine + H2O (R00177, EC 2.5.1.6). Catalysed by S-adenosylmethionine synthetase: I6K69_12045.
cis-beta-D-Glucosyl-2-hydroxycinnamate => cis-2-Hydroxycinnamate. cis-beta-D-Glucosyl-2-hydroxycinnamate + H2O <=> cis-2-Hydroxycinnamate + D-Glucose (R04998, EC 3.2.1.21). Catalysed by beta-glucosidase: I6K69_06840, I6K69_06845, I6K69_06875, I6K69_08175.
